A KEGG organism pathway
Organism: Truepera radiovictrix (Prokaryotes > Bacteria > Deinococcota > Truepera)
Genes are placed on KEGG's reference pathway by orthology. The organism may not use every step.

[Reactions]
Decaprenol phosphate + UDP-N-acetyl-D-glucosamine => GlcNAc-pyrophosphoryldecaprenol. UDP-N-acetyl-D-glucosamine + Decaprenol phosphate <=> UMP + GlcNAc-pyrophosphoryldecaprenol (R12075, EC 2.7.8.35). Catalysed by UDP-GlcNAc:undecaprenyl-phosphate/decaprenyl-phosphate GlcNAc-1-phosphate transferase: Trad_0683.
GlcNAc-pyrophosphoryldecaprenol + dTDP-L-rhamnose => Rhamnosyl-N-acetyl-glucosaminyl-decaprenyl diphosphate. dTDP-L-rhamnose + GlcNAc-pyrophosphoryldecaprenol <=> dTDP + Rhamnosyl-N-acetyl-glucosaminyl-decaprenyl diphosphate (R12077, EC 2.4.1.289). Catalysed by N-acetylglucosaminyl-diphospho-decaprenol L-rhamnosyltransferase: Trad_1109.

[Compounds on the reference map, across all species]
Arabinogalactan; Decaprenol phosphate; dTDP-L-rhamnose; Crosslinked peptidoglycan; AGP; Mycobacterial trehalose monomycolate; Trehalose monomycolate; mAGP; UDP-N-acetyl-D-glucosamine; GlcNAc-pyrophosphoryldecaprenol; Rhamnosyl-N-acetyl-glucosaminyl-decaprenyl diphosphate; Glycolipid 3; Glycolipid 4; Glycolipid 5; C50-P-P-GlcNAc-Rha-linked galactan polymer; (Araf)1 (Galf)12 (GlcNAc)1 (LRha)1 (PP-C50)1; UDP-alpha-D-galactofuranose

Name of this pathway: Arabinogalactan biosynthesis - Mycobacterium - Truepera radiovictrix
KEGG pathway tra00572
Class: Metabolism > Glycan biosynthesis and metabolism

Just like lipoarabinomannan (map00571), arabinogalactan (AG) is a major heteropolysaccharide found on the mycobacterium cell wall. AG consists of a linear galactan chain of galactofuranosyl (Galf) residues covalently connected to peptidoglycan (PG), with branches of three similar arabinan chains comprising arabinofuranosyl (Araf) residues. The non-reducing ends of arabinans are often covalently attached to the long fatty acids of mycolic acids. Thus, the covalently linked network of PG and mycolylated AG, termed the mycolyl-arabinogalactan-peptidoglycan (mAGP) complex, forms an exceptionally robust cell wall and provides a permeability barrier to antibiotics.

[Related pathways]
Mycolic acid biosynthesis; Amino sugar and nucleotide sugar metabolism; Polyketide sugar unit biosynthesis; Peptidoglycan biosynthesis
